# RNA biosynthesis > transcriptional regulation > transcriptional repression > transcriptional co-repressor (TPL/TPR)

Organism: Triticum dicoccoides
Source: MapMan bin assignment (PLAZA 5.0)

Genes assigned to this bin (6):
LOC119267843 TRIDC4BG039040 LOC119285149 LOC119275721 LOC119328710 TRIDC7BG031090

Identifier: 15.5.51.1
Parent bin: RNA biosynthesis > transcriptional regulation > transcriptional repression
